A KEGG organism pathway
Organism: Corynebacterium epidermidicanis (Prokaryotes > Bacteria > Actinomycetota > Corynebacterium)
Projected from a reference pathway through KEGG orthologs, so not all of it need apply to this organism.

Reactions
  L-Tyrosine <=> 3-(4-Hydroxyphenyl)pyruvate. L-Tyrosine + 2-Oxoglutarate <=> 3-(4-Hydroxyphenyl)pyruvate + L-Glutamate (R00734, EC 2.6.1.9). Catalysed by histidinol-phosphate aminotransferase: hisC (CEPID_08115), CEPID_08775, pat (CEPID_09210).
  Prephenate => 3-(4-Hydroxyphenyl)pyruvate. Prephenate + NAD+ <=> 3-(4-Hydroxyphenyl)pyruvate + CO2 + NADH + H+ (R01728, EC 1.3.1.12). Catalysed by prephenate dehydrogenase: tyrA (CEPID_01105).

Compounds on the reference map, across all species
L-Tyrosine; L-Proline; Prephenate; 3-(4-Hydroxyphenyl)pyruvate; Coumermycin A1; Novobiocin; Clorobiocin; 3-Dimethylallyl-4-hydroxyphenylpyruvate; 3-Dimethylallyl-4-hydroxymandelic acid; 3-Dimethylallyl-4-hydroxybenzoate; 3-Dimethylallyl-4-hydroxybenzaldehyde; 3-Dimethylallyl-beta-hydroxy-L-tyrosyl-[pcp]; L-Tyrosyl-[pcp]; beta-Hydroxy-L-tyrosyl-[pcp]; beta-Keto-L-tyrosyl-[pcp]; 2-Hydroxy-beta-keto-L-tyrosyl-[pcp]; 3-Amino-4,7-dihydroxycoumarin; 3-Amino-4,7-dihydroxy-8-chlorocoumarin; L-Prolyl-[pcp]; Chlorobiocic acid; Novclobiocin 105; Novclobiocin 104; Novobiocic acid; Demethyldecarbamoylnovobiocin; Decarbamoylnovobiocin; 3-Methylpyrrole-2,4-dicarboxylic acid; Coumermic acid; Coumermycin D; dTDP-5-dimethyl-L-lyxose; Pyrrole-2-carbonyl-[pcp]; 8-Demethylnovobiocic acid; 5-[[(4,7-Dihydroxy-2-oxo-2H-1-benzopyran-3-yl)amino]carbonyl]-4-methyl-1H-pyrrole-3-carboxylate

The pathway described above: Novobiocin biosynthesis - Corynebacterium epidermidicanis
KEGG pathway cei00401
Class: Metabolism > Biosynthesis of other secondary metabolites

Drugs
  Coumermycin (USAN)

Related pathways
  Arginine and proline metabolism; Phenylalanine, tyrosine and tryptophan biosynthesis; Polyketide sugar unit biosynthesis
